Polypeptide chain elongation in Candidimonas nitroreducens

Class: Protein biosynthesis. Proteins placed by automatic annotation (unreviewed entries).

Other members. Genes: efp (CEY11_10070, A0A225MJT7)
